Thiamine metabolism in Hallella seregens ATCC 51272
Subsystem of 1336250.3 (emmamglass/ProbioticsAndWomensHealth), a genome-scale metabolic model of Hallella seregens ATCC 51272. It holds 7 reactions and 13 genes.
The model file names no subsystems; reactions are grouped by the subsystem or pathway that their identifiers have in BiGG, VMH, KEGG or MetaCyc, so a group may be only a fragment of its pathway.
Gene identifiers with a prefix, such as pdt:Prede_0956, appear to be sequence matches in KEGG and can belong to other species.

1. 1-Deoxy-D-Xylulose-5-Phosphate Synthase (rxn27845_c), EC 2.2.1.7
   Pyruvate + H+ + Glyceraldehyde3-phosphate => 1-deoxy-D-xylulose5-phosphate + CO2  (cytosol)
   Genes: pdt:Prede_0956 or pdt:Prede_0743

2. Hydroxymethylpyrimidine Kinase (Phosphorylating) (rxn28046_c), EC 2.7.1.49
   Toxopyrimidine + ATP <=> ADP + H+ + 4-Amino-5-phosphomethyl-2-methylpyrimidine  (cytosol)
   Genes: peo:AS203_08770 or pfus:ADJ77_06950 or pje:CRM71_07580 or pdt:Prede_1751 or pru:PRU_2766 or pdn:HMPREF9137_0302

3. Hydroxymethylpyrimidine Phosphokinase (rxn28109_c), EC 2.7.4.7
   4-Amino-5-phosphomethyl-2-methylpyrimidine + ATP <=> 4-Amino-2-methyl-5-diphosphomethylpyrimidine + ADP  (cytosol)
   Genes: peo:AS203_08770 or pfus:ADJ77_06950 or pje:CRM71_07580 or pdt:Prede_1751 or pru:PRU_2766 or pdn:HMPREF9137_0302

4. Tmp-Ppase (rxn29006_c), EC 2.5.1.3
   4-Methyl-5--2-phosphoethyl-thiazole + H+ + 4-Amino-2-methyl-5-diphosphomethylpyrimidine <=> PPi + Thiamine phosphate  (cytosol)
   Genes: pdt:Prede_0415

5. ATP:thiamin-phosphate phosphotransferase (rxn38718_c), EC 2.7.4.16
   Thiamine phosphate + ATP => ADP + TPP  (cytosol)
   Genes: pdt:Prede_1992

6. Thiamin Diphosphate Phosphohydrolase (rxn31790_c), EC 3.6.1.15
   H2O + TPP <=> Phosphate + H+ + Thiamine phosphate  (cytosol)
   Genes: pdt:Prede_0330 or psuu:Psuf_007680

7. Rxnqt-4191.D (rxn33098_c), EC 3.1.3.-, 3.1.3.100, 3.1.3.2
   H2O + Thiamine phosphate => Thiamin + Phosphate + H+  (cytosol)
   Genes: llm:llmg_1854 or pdt:Prede_0330 or psuu:Psuf_007680

Genes: pdt:Prede_1992, pdt:Prede_0956, pdt:Prede_0743, peo:AS203_08770, pfus:ADJ77_06950, pje:CRM71_07580, pdt:Prede_1751, pru:PRU_2766, pdn:HMPREF9137_0302, pdt:Prede_0415, llm:llmg_1854, pdt:Prede_0330, psuu:Psuf_007680